MapMan bin: Protein homeostasis > protein quality control > Hsp90 chaperone system
Species: Beta vulgaris
Database: MapMan bin assignment (PLAZA 5.0)
Identifier: 19.1.6
Parent bin: Protein homeostasis > protein quality control
Child terms with annotated genes: Protein homeostasis > protein quality control > Hsp90 chaperone system > chaperone (Hsp90) (6); Protein homeostasis > protein quality control > Hsp90 chaperone system > Hsp90-co-chaperone (P23) (3); Protein homeostasis > protein quality control > Hsp90 chaperone system > Hsp90-co-chaperone (SGT1) (1)

Protein homeostasis > protein quality control > Hsp90 chaperone system > chaperone (Hsp90) (6):
EL10Ac1g02175, EL10Ac3g05417, EL10Ac4g07543, EL10Ac6g14652, EL10Ac7g17619, EL10Ac9g22705

Protein homeostasis > protein quality control > Hsp90 chaperone system > Hsp90-co-chaperone (P23) (3):
EL10Ac4g08818, EL10Ac5g11741, EL10Ac7g17449

Protein homeostasis > protein quality control > Hsp90 chaperone system > Hsp90-co-chaperone (SGT1) (1):
EL10Ac3g05391
